One subsystem of Haecon_GEMv0.1 (haecon-GEM), a genome-scale metabolic model of Haemonchus contortus: 57 reactions and 12 genes.

reaction | equation | compartment | EC | gene rule | PMID
MAR03107 | docosanoyl-CoA + FAD -> (2E)-docosenoyl-CoA + FADH2 | mitochondria | 1.3.8.7, 1.3.8.8, 1.3.8.9, 1.3.99.- | V3C99_001197 or V3C99_013637 | -
MAR03108 | (2E)-docosenoyl-CoA + H2O -> 3-hydroxydocosanoyl-CoA | mitochondria | 4.2.1.17 | V3C99_005832 | -
MAR03109 | 3-hydroxydocosanoyl-CoA + NAD+ -> 3-oxodocosanoyl-CoA + H+ + NADH | mitochondria | 1.1.1.35, 1.1.1.211 | (V3C99_014647 or V3C99_018939) and V3C99_005832 and V3C99_009075 | -
MAR03110 | 3-oxodocosanoyl-CoA + CoA -> acetyl-CoA + eicosanoyl-CoA | mitochondria | 2.3.1.16, 1.1.1.211 | V3C99_000507 and V3C99_002456 and V3C99_005832 | -
MAR03111 | eicosanoyl-CoA + FAD -> (2E)-eicosenoyl-CoA + FADH2 | mitochondria | 1.3.8.7, 1.3.8.8, 1.3.8.9, 1.3.99.- | V3C99_001197 or V3C99_013637 | -
MAR03112 | (2E)-eicosenoyl-CoA + H2O -> 3-hydroxyeicosanoyl-CoA | mitochondria | 4.2.1.17 | V3C99_005832 | -
MAR03113 | 3-hydroxyeicosanoyl-CoA + NAD+ -> 3-oxoeicosanoyl-CoA + H+ + NADH | mitochondria | 1.1.1.35, 1.1.1.211 | (V3C99_014647 or V3C99_018939) and V3C99_005832 and V3C99_009075 | -
MAR03114 | 3-oxoeicosanoyl-CoA + CoA -> acetyl-CoA + stearoyl-CoA | mitochondria | 2.3.1.16, 1.1.1.211 | V3C99_000507 and V3C99_002456 and V3C99_005832 | -
MAR03115 | FAD + stearoyl-CoA -> (2E)-octadecenoyl-CoA + FADH2 | mitochondria | 1.3.8.7, 1.3.8.8, 1.3.8.9, 1.3.99.- | V3C99_001197 or V3C99_013637 | -
MAR03116 | (2E)-octadecenoyl-CoA + H2O -> 3-hydroxyoctadecanoyl-CoA | mitochondria | 4.2.1.17 | V3C99_005832 | -
MAR03117 | 3-hydroxyoctadecanoyl-CoA + NAD+ -> 3-oxooctadecanoyl-CoA + H+ + NADH | mitochondria | 1.1.1.35, 1.1.1.211 | (V3C99_014647 or V3C99_018939) and V3C99_005832 and V3C99_009075 | -
MAR03118 | 3-oxooctadecanoyl-CoA + CoA -> acetyl-CoA + palmitoyl-CoA | mitochondria | 2.3.1.16, 1.1.1.211 | V3C99_000507 and V3C99_002456 and V3C99_005832 | -
palmitoyl-CoA:electron-transfer flavoprotein 2,3-oxidoreductase | FAD + palmitoyl-CoA -> (2E)-hexadecenoyl-CoA + FADH2 | mitochondria | 1.3.8.7, 1.3.8.8, 1.3.8.9, 1.3.99.-, 1.3.99.3 | V3C99_001197 or V3C99_013637 | 13295225, 1540149, 17603022, 1774065, 3597357, 6240978, 7876265
(S)-3-Hydroxyhexadecanoyl-CoA hydro-lyase | (2E)-hexadecenoyl-CoA + H2O -> (S)-3-hydroxyhexadecanoyl-CoA | mitochondria | 4.2.1.17 | V3C99_005832 | 8012501, 8188243, 1550553
(S)-3-Hydroxyhexadecanoyl-CoA:NAD+ oxidoreductase | (S)-3-hydroxyhexadecanoyl-CoA + NAD+ -> 3-oxopalmitoyl-CoA + H+ + NADH | mitochondria | 1.1.1.35, 1.1.1.211 | (V3C99_014647 or V3C99_018939) and V3C99_005832 and V3C99_009075 | 10231530, 10329704, 1550553, 1651711, 7150615, 8188243, 8687463, 9553139
myristoyl-CoA:acetylCoA C-myristoyltransferase | 3-oxopalmitoyl-CoA + CoA -> acetyl-CoA + myristoyl-CoA | mitochondria | 2.3.1.16, 1.1.1.211 | V3C99_000507 and V3C99_002456 and V3C99_005832 | 10706581, 1121274, 1679347, 3194209, 6378901, 8241273
tetradecanoyl-CoA:electron-transfer flavoprotein 2,3-oxidoreductase | FAD + myristoyl-CoA -> (2E)-tetradecenoyl-CoA + FADH2 | mitochondria | 1.3.8.7, 1.3.8.8, 1.3.8.9, 1.3.99.-, 1.3.3.6 | V3C99_001197 or V3C99_007326 or V3C99_009513 or V3C99_013637 | 13295225, 1540149, 17603022, 1774065, 3597357, 6240978, 7876265
(S)-3-Hydroxytetradecanoyl-CoA hydro-lyase | (2E)-tetradecenoyl-CoA + H2O -> (S)-3-hydroxytetradecanoyl-CoA | mitochondria | 4.2.1.17 | V3C99_005832 | 8012501, 8188243, 1550553
(S)-3-Hydroxytetradecanoyl-CoA:NAD+ oxidoreductase | (S)-3-hydroxytetradecanoyl-CoA + NAD+ -> 3-oxotetradecanoyl-CoA + H+ + NADH | mitochondria | 1.1.1.35, 1.1.1.211 | (V3C99_014647 or V3C99_018939) and V3C99_005832 and V3C99_009075 | 10231530, 10329704, 1550553, 1651711, 7150615, 8188243, 8687463, 9553139
Lauroyl-CoA:acetyl-CoA C-acyltransferase | 3-oxotetradecanoyl-CoA + CoA -> acetyl-CoA + lauroyl-CoA | mitochondria | 2.3.1.16, 1.1.1.211 | V3C99_000507 and V3C99_002456 and V3C99_005832 | 1121274, 1679347, 3194209, 6378901, 8241273, 1550553
lauroyl-CoA:electron-transfer flavoprotein 2,3-oxidoreductase | FAD + lauroyl-CoA -> (2E)-dodecenoyl-CoA + FADH2 | mitochondria | 1.3.8.7, 1.3.8.8, 1.3.8.9, 1.3.99.-, 1.3.3.6 | V3C99_001197 or V3C99_013637 | 13295225, 1540149, 17603022, 1774065, 3597357, 6240978, 7876265
(S)-3-Hydroxydodecanoyl-CoA hydro-lyase | (2E)-dodecenoyl-CoA + H2O -> (S)-3-hydroxydodecanoyl-CoA | mitochondria | 1.3.3.6, 4.2.1.17 | V3C99_004001 or V3C99_005832 | 17603022, 1774065, 3597357, 6240978, 7876265, 8012501, 8188243, 13295248
(S)-3-hydroxydodecanoyl-CoA:NAD+ oxidoreductase | (S)-3-hydroxydodecanoyl-CoA + NAD+ -> 3-oxododecanoyl-CoA + H+ + NADH | mitochondria | 1.1.1.35, 1.1.1.211 | (V3C99_014647 or V3C99_018939) and V3C99_005832 and V3C99_009075 | 10231530, 10329704, 1550553, 1651711, 7150615, 8188243, 8687463, 9553139
Decanoyl-CoA:acetyl-CoA C-acyltransferase | 3-oxododecanoyl-CoA + CoA -> acetyl-CoA + decanoyl-CoA | mitochondria | 2.3.1.16, 1.1.1.211 | V3C99_000507 and V3C99_002456 and V3C99_005832 | 1121274, 1679347, 3194209, 6378901, 8241273, 1550553
decanoyl-CoA:electron-transfer flavoprotein 2,3-oxidoreductase | decanoyl-CoA + FAD -> (2E)-decenoyl-CoA + FADH2 | mitochondria | 1.3.8.7, 1.3.99.-, 1.3.3.6 | V3C99_007326 or V3C99_009513 or V3C99_013637 | 13295225, 3597357, 17603022, 1774065, 6240978, 7876265
(S)-Hydroxydecanoyl-CoA hydro-lyase | (2E)-decenoyl-CoA + H2O -> (S)-hydroxydecanoyl-CoA | mitochondria | 4.2.1.17 | V3C99_004001 or V3C99_005832 | 8012501, 8188243, 13295248
(S)-hydroxydecanoyl-CoA:NAD+ oxidoreductase | (S)-hydroxydecanoyl-CoA + NAD+ -> 3-oxodecanoyl-CoA + H+ + NADH | mitochondria | 1.1.1.35, 1.1.1.211 | (V3C99_014647 or V3C99_018939) and V3C99_005832 and V3C99_009075 | 10231530, 10329704, 1550553, 1651711, 7150615, 8188243, 8687463, 9553139
Octanoyl-CoA:acetyl-CoA C-acyltransferase | 3-oxodecanoyl-CoA + CoA -> acetyl-CoA + octanoyl-CoA | mitochondria | 2.3.1.16, 1.1.1.211 | V3C99_000507 and V3C99_002456 and V3C99_005832 | 1121274, 1679347, 3194209, 6378901, 8241273, 1550553
octanoyl-CoA:electron-transfer flavoprotein 2-oxidoreductase | FAD + octanoyl-CoA -> (2E)-octenoyl-CoA + FADH2 | mitochondria | 1.3.8.7, 1.3.99.-, 1.3.3.6 | V3C99_007326 or V3C99_009513 or V3C99_013637 | 17603022, 1774065, 13295225, 3597357, 6240978, 7876265
(S)-Hydroxyoctanoyl-CoA hydro-lyase | (2E)-octenoyl-CoA + H2O -> (S)-hydroxyoctanoyl-CoA | mitochondria | 4.2.1.17 | V3C99_004001 or V3C99_005832 | 8012501, 8188243, 13295248
(S)-hydroxyoctanoyl-CoA:NAD+ oxidoreductase | (S)-hydroxyoctanoyl-CoA + NAD+ -> 3-oxooctanoyl-CoA + H+ + NADH | mitochondria | 1.1.1.35, 1.1.1.211 | (V3C99_014647 or V3C99_018939) and V3C99_005832 and V3C99_009075 | 10231530, 10329704, 1550553, 1651711, 7150615, 8188243, 8687463, 9553139
Hexanoyl-CoA:acetyl-CoA C-acyltransferase | 3-oxooctanoyl-CoA + CoA -> acetyl-CoA + hexanoyl-CoA | mitochondria | 2.3.1.16, 1.1.1.211 | V3C99_000507 and V3C99_002456 and V3C99_005832 | 1121274, 1679347, 3194209, 6378901, 8241273, 1550553
hexanoyl-CoA:electron-transfer flavoprotein 2,3-oxidoreductase | FAD + hexanoyl-CoA -> (2E)-hexenoyl-CoA + FADH2 | mitochondria | 1.3.8.5, 1.3.3.6 | V3C99_007326 or V3C99_009513 or V3C99_014905 | 13295225, 3597357, 17603022, 1774065, 6240978, 7876265
(S)-Hydroxyhexanoyl-CoA hydro-lyase | (2E)-hexenoyl-CoA + H2O -> (S)-hydroxyhexanoyl-CoA | mitochondria | 4.2.1.17 | V3C99_004001 or V3C99_005832 | 8012501, 8188243, 13295248
(S)-hydroxyhexanoyl-CoA:NAD+ oxidoreductase | (S)-hydroxyhexanoyl-CoA + NAD+ -> 3-oxohexanoyl-CoA + H+ + NADH | mitochondria | 1.1.1.35, 1.1.1.211 | (V3C99_014647 or V3C99_018939) and V3C99_005832 and V3C99_009075 | 10231530, 10329704, 1550553, 1651711, 7150615, 8188243, 8687463, 9553139
butanoyl-CoA:acetyl-CoA C-butanoyltransferase | 3-oxohexanoyl-CoA + CoA -> acetyl-CoA + butyryl-CoA | mitochondria | 2.3.1.16, 1.1.1.211 | V3C99_000507 and V3C99_002456 and V3C99_005832 | 10806397, 1121274, 1679347, 1735445, 1979337, 2048733, 3194209, 6378901, 8241273, 1550553
MAR03398 | (9E)-tetradecenoyl-CoA + 6 CoA + 5 FAD + 6 H2O + 6 NAD+ -> 7 acetyl-CoA + 5 FADH2 + 6 H+ + 6 NADH | mitochondria | 4.2.1.17, 1.1.1.35, 1.1.1.211, 1.3.8.7, 1.3.8.8, 1.3.8.9, 2.3.1.16 | V3C99_000507 or V3C99_001197 or V3C99_002456 or V3C99_004001 or V3C99_005832 or V3C99_009075 or V3C99_013637 or V3C99_014647 or V3C99_018939 | -
MAR03406 | (13Z)-octadecenoyl-CoA + 8 CoA + 7 FAD + 8 H2O + 8 NAD+ -> 9 acetyl-CoA + 7 FADH2 + 8 H+ + 8 NADH | mitochondria | 4.2.1.17, 1.1.1.35, 1.1.1.211, 1.3.8.7, 1.3.8.8, 1.3.8.9, 2.3.1.16 | V3C99_000507 or V3C99_001197 or V3C99_002456 or V3C99_004001 or V3C99_005832 or V3C99_009075 or V3C99_013637 or V3C99_014647 or V3C99_018939 | -
MAR03407 | (9E)-octadecenoyl-CoA + 8 CoA + 7 FAD + 8 H2O + 8 NAD+ -> 9 acetyl-CoA + 7 FADH2 + 8 H+ + 8 NADH | mitochondria | 4.2.1.17, 1.1.1.35, 1.1.1.211, 1.3.8.7, 1.3.8.8, 1.3.8.9, 2.3.1.16 | V3C99_000507 or V3C99_001197 or V3C99_002456 or V3C99_004001 or V3C99_005832 or V3C99_009075 or V3C99_013637 or V3C99_014647 or V3C99_018939 | -
MAR03408 | (7Z)-octadecenoyl-CoA + 8 CoA + 7 FAD + 8 H2O + 8 NAD+ -> 9 acetyl-CoA + 7 FADH2 + 8 H+ + 8 NADH | mitochondria | 4.2.1.17, 1.1.1.35, 1.1.1.211, 1.3.8.7, 1.3.8.8, 1.3.8.9, 2.3.1.16 | V3C99_000507 or V3C99_001197 or V3C99_002456 or V3C99_004001 or V3C99_005832 or V3C99_009075 or V3C99_013637 or V3C99_014647 or V3C99_018939 | -
MAR03409 | (6Z,9Z)-octadecadienoyl-CoA + 8 CoA + 6 FAD + 8 H2O + 8 NAD+ -> 9 acetyl-CoA + 6 FADH2 + 8 H+ + 8 NADH | mitochondria | 4.2.1.17, 1.1.1.35, 1.1.1.211, 1.3.8.7, 1.3.8.8, 1.3.8.9, 2.3.1.16 | V3C99_000507 or V3C99_001197 or V3C99_002456 or V3C99_004001 or V3C99_005832 or V3C99_009075 or V3C99_013637 or V3C99_014647 or V3C99_018939 | -
MAR03411 | 9-eicosenoyl-CoA + 9 CoA + 8 FAD + 9 H2O + 9 NAD+ -> 10 acetyl-CoA + 8 FADH2 + 9 H+ + 9 NADH | mitochondria | 4.2.1.17, 1.1.1.35, 1.1.1.211, 1.3.8.7, 1.3.8.8, 1.3.8.9, 2.3.1.16 | V3C99_000507 or V3C99_001197 or V3C99_002456 or V3C99_004001 or V3C99_005832 or V3C99_009075 or V3C99_013637 or V3C99_014647 or V3C99_018939 | -
MAR03413 | (8Z,11Z)-eicosadienoyl-CoA + 9 CoA + 7 FAD + 9 H2O + 9 NAD+ -> 10 acetyl-CoA + 7 FADH2 + 9 H+ + 9 NADH | mitochondria | 4.2.1.17, 1.1.1.35, 1.1.1.211, 1.3.8.7, 1.3.8.8, 1.3.8.9, 2.3.1.16 | V3C99_000507 or V3C99_001197 or V3C99_002456 or V3C99_004001 or V3C99_005832 or V3C99_009075 or V3C99_013637 or V3C99_014647 or V3C99_018939 | -
MAR03414 | (5Z,8Z,11Z)-eicosatrienoyl-CoA + 9 CoA + 6 FAD + 9 H2O + 9 NAD+ -> 10 acetyl-CoA + 6 FADH2 + 9 H+ + 9 NADH | mitochondria | 4.2.1.17, 1.1.1.35, 1.1.1.211, 1.3.8.7, 1.3.8.8, 1.3.8.9, 2.3.1.16 | V3C99_000507 or V3C99_001197 or V3C99_002456 or V3C99_004001 or V3C99_005832 or V3C99_009075 or V3C99_013637 or V3C99_014647 or V3C99_018939 | -
MAR03416 | (11Z)-docosenoyl-CoA + 10 CoA + 9 FAD + 10 H2O + 10 NAD+ -> 11 acetyl-CoA + 9 FADH2 + 10 H+ + 10 NADH | mitochondria | 4.2.1.17, 1.1.1.35, 1.1.1.211, 1.3.8.7, 1.3.8.8, 1.3.8.9, 2.3.1.16 | V3C99_000507 or V3C99_001197 or V3C99_002456 or V3C99_004001 or V3C99_005832 or V3C99_009075 or V3C99_013637 or V3C99_014647 or V3C99_018939 | -
MAR03421 | (7Z,10Z,13Z,16Z)-docosatetraenoyl-CoA + 10 CoA + 6 FAD + 10 H2O + 10 NAD+ -> 11 acetyl-CoA + 6 FADH2 + 10 H+ + 10 NADH | mitochondria | 4.2.1.17, 1.1.1.35, 1.1.1.211, 1.3.8.7, 1.3.8.8, 1.3.8.9, 2.3.1.16 | V3C99_000507 or V3C99_001197 or V3C99_002456 or V3C99_004001 or V3C99_005832 or V3C99_009075 or V3C99_013637 or V3C99_014647 or V3C99_018939 | -
MAR03423 | (11Z,14Z)-eicosadienoyl-CoA + 9 CoA + 7 FAD + 9 H2O + 9 NAD+ -> 10 acetyl-CoA + 7 FADH2 + 9 H+ + 9 NADH | mitochondria | 4.2.1.17, 1.1.1.35, 1.1.1.211, 1.3.8.7, 1.3.8.8, 1.3.8.9, 2.3.1.16 | V3C99_000507 or V3C99_001197 or V3C99_002456 or V3C99_004001 or V3C99_005832 or V3C99_009075 or V3C99_013637 or V3C99_014647 or V3C99_018939 | -
MAR03424 | (13Z,16Z)-docosadienoyl-CoA + 10 CoA + 8 FAD + 10 H2O + 10 NAD+ -> 11 acetyl-CoA + 8 FADH2 + 10 H+ + 10 NADH | mitochondria | 4.2.1.17, 1.1.1.35, 1.1.1.211, 1.3.8.7, 1.3.8.8, 1.3.8.9, 2.3.1.16 | V3C99_000507 or V3C99_001197 or V3C99_002456 or V3C99_004001 or V3C99_005832 or V3C99_009075 or V3C99_013637 or V3C99_014647 or V3C99_018939 | -
MAR03425 | 10,13,16-docosatrienoyl-CoA + 10 CoA + 7 FAD + 10 H2O + 10 NAD+ -> 11 acetyl-CoA + 7 FADH2 + 10 H+ + 10 NADH | mitochondria | 4.2.1.17, 1.1.1.35, 1.1.1.211, 1.3.8.7, 1.3.8.8, 1.3.8.9, 2.3.1.16 | V3C99_000507 or V3C99_001197 or V3C99_002456 or V3C99_004001 or V3C99_005832 or V3C99_009075 or V3C99_013637 or V3C99_014647 or V3C99_018939 | -
MAR09719 | (6Z,9Z,12Z,15Z)-octadecatetraenoyl-CoA + 8 CoA + 4 FAD + 8 H2O + 8 NAD+ -> 9 acetyl-CoA + 4 FADH2 + 8 H+ + 8 NADH | mitochondria | 4.2.1.17, 1.1.1.35, 1.1.1.211, 1.3.8.7, 1.3.8.8, 1.3.8.9, 2.3.1.16 | V3C99_000507 or V3C99_001197 or V3C99_002456 or V3C99_004001 or V3C99_005832 or V3C99_009075 or V3C99_013637 or V3C99_014647 or V3C99_018939 | -
MAR03427 | (8Z,11Z,14Z,17Z)-eicosatetraenoyl-CoA + 9 CoA + 5 FAD + 9 H2O + 9 NAD+ -> 10 acetyl-CoA + 5 FADH2 + 9 H+ + 9 NADH | mitochondria | 4.2.1.17, 1.1.1.35, 1.1.1.211, 1.3.8.7, 1.3.8.8, 1.3.8.9, 2.3.1.16 | V3C99_000507 or V3C99_001197 or V3C99_002456 or V3C99_004001 or V3C99_005832 or V3C99_009075 or V3C99_013637 or V3C99_014647 or V3C99_018939 | -
MAR03428 | (5Z,8Z,11Z,14Z,17Z)-eicosapentaenoyl-CoA + 9 CoA + 4 FAD + 9 H2O + 9 NAD+ -> 10 acetyl-CoA + 4 FADH2 + 9 H+ + 9 NADH | mitochondria | 4.2.1.17, 1.1.1.35, 1.1.1.211, 1.3.8.7, 1.3.8.8, 1.3.8.9, 2.3.1.16 | V3C99_000507 or V3C99_001197 or V3C99_002456 or V3C99_004001 or V3C99_005832 or V3C99_009075 or V3C99_013637 or V3C99_014647 or V3C99_018939 | -
MAR03429 | (7Z,10Z,13Z,16Z,19Z)-docosapentaenoyl-CoA + 10 CoA + 5 FAD + 10 H2O + 10 NAD+ -> 11 acetyl-CoA + 5 FADH2 + 10 H+ + 10 NADH | mitochondria | 4.2.1.17, 1.1.1.35, 1.1.1.211, 1.3.8.7, 1.3.8.8, 1.3.8.9, 2.3.1.16 | V3C99_000507 or V3C99_001197 or V3C99_002456 or V3C99_004001 or V3C99_005832 or V3C99_009075 or V3C99_013637 or V3C99_014647 or V3C99_018939 | -
MAR03430 | (4Z,7Z,10Z,13Z,16Z,19Z)-docosahexaenoyl-CoA + 10 CoA + 4 FAD + 10 H2O + 10 NAD+ -> 11 acetyl-CoA + 4 FADH2 + 10 H+ + 10 NADH | mitochondria | 4.2.1.17, 1.1.1.35, 1.1.1.211, 1.3.8.7, 1.3.8.8, 1.3.8.9, 2.3.1.16 | V3C99_000507 or V3C99_001197 or V3C99_002456 or V3C99_004001 or V3C99_005832 or V3C99_009075 or V3C99_013637 or V3C99_014647 or V3C99_018939 | -
MAR03431 | (11Z,14Z,17Z)-eicosatrienoyl-CoA + 9 CoA + 6 FAD + 9 H2O + 9 NAD+ -> 10 acetyl-CoA + 6 FADH2 + 9 H+ + 9 NADH | mitochondria | 4.2.1.17, 1.1.1.35, 1.1.1.211, 1.3.8.7, 1.3.8.8, 1.3.8.9, 2.3.1.16 | V3C99_000507 or V3C99_001197 or V3C99_002456 or V3C99_004001 or V3C99_005832 or V3C99_009075 or V3C99_013637 or V3C99_014647 or V3C99_018939 | -
MAR03432 | 13,16,19-docosatrienoyl-CoA + 10 CoA + 7 FAD + 10 H2O + 10 NAD+ -> 11 acetyl-CoA + 7 FADH2 + 10 H+ + 10 NADH | mitochondria | 4.2.1.17, 1.1.1.35, 1.1.1.211, 1.3.8.7, 1.3.8.8, 1.3.8.9, 2.3.1.16 | V3C99_000507 or V3C99_001197 or V3C99_002456 or V3C99_004001 or V3C99_005832 or V3C99_009075 or V3C99_013637 or V3C99_014647 or V3C99_018939 | -
MAR03433 | 10,13,16,19-docosatetraenoyl-CoA + 10 CoA + 6 FAD + 10 H2O + 10 NAD+ -> 11 acetyl-CoA + 6 FADH2 + 10 H+ + 10 NADH | mitochondria | 4.2.1.17, 1.1.1.35, 1.1.1.211, 1.3.8.7, 1.3.8.8, 1.3.8.9, 2.3.1.16 | V3C99_000507 or V3C99_001197 or V3C99_002456 or V3C99_004001 or V3C99_005832 or V3C99_009075 or V3C99_013637 or V3C99_014647 or V3C99_018939 | -

Genes: V3C99_001197, V3C99_013637, V3C99_005832, V3C99_014647, V3C99_018939, V3C99_009075, V3C99_000507, V3C99_002456, V3C99_007326, V3C99_009513, V3C99_004001, V3C99_014905

Subsystem: Beta oxidation of even-chain fatty acids (mitochondrial)